Organism: Legionella nautarum. Proteins placed by automatic annotation (unreviewed entries).

Sub-pathway: lipid IV(A) from (3R)-3-hydroxytetradecanoyl-[acyl-carrier-protein] and UDP-N-acetyl-alpha-D-glucosamine
Step 1 of 6: acyl-[acyl-carrier-protein]--UDP-N-acetylglucosamine O-acyltransferase (EC 2.3.1.129). Genes: lpxA (Lnau_0367, A0A0W0X2V9)
  a (3R)-hydroxyacyl-[ACP] + UDP-N-acetyl-alpha-D-glucosamine = a UDP-3-O-[(3R)-3-hydroxyacyl]-N-acetyl-alpha-D-glucosamine + holo-[ACP] [RHEA:67812]
Step 2 of 6: UDP-3-O-acyl-N-acetylglucosamine deacetylase (EC 3.5.1.108). Genes: lpxC (Lnau_2840, A0A0W0WLJ3)
  a UDP-3-O-[(3R)-3-hydroxyacyl]-N-acetyl-alpha-D-glucosamine + H2O = a UDP-3-O-[(3R)-3-hydroxyacyl]-alpha-D-glucosamine + acetate [RHEA:67816]
Step 4 of 6: UDP-2,3-diacylglucosamine diphosphatase (EC 3.6.1.54). Genes: lpxH (Lnau_1659, A0A0W0WWH1)
  UDP-2-N,3-O-bis[(3R)-3-hydroxytetradecanoyl]-alpha-D-glucosamine + H2O = 2-N,3-O-bis[(3R)-3-hydroxytetradecanoyl]-alpha-D-glucosaminyl 1-phosphate + UMP + 2 H(+) [RHEA:25213]
Step 6 of 6: tetraacyldisaccharide 4'-kinase (EC 2.7.1.130). Genes: lpxK_1 (Lnau_0472, A0A0W0X2D9)
  a lipid A disaccharide + ATP = a lipid IVA + ADP + H(+) [RHEA:67840]

Pathway: lipid IV(A) biosynthesis (glycolipid biosynthesis) in Legionella nautarum.
